One subsystem of KBase model GCF_000340865.1, a genome-scale metabolic model of Candidatus Kinetoplastidibacterium stringomonadis TCC290E: 5 reactions and 3 genes.
The model file names no subsystems; reactions are grouped by the subsystem or pathway that their identifiers have in BiGG, VMH, KEGG or MetaCyc, so a group may be only a fragment of its pathway.

1. Undecaprenyl-diphosphate phosphohydrolase, EC 3.6.1.27
   H2O + Bactoprenyl diphosphate -> Phosphate + 2 H+ + Undecaprenylphosphate  (cytosol)
   Genes: CONE_RS00815
   KEGG R05627

2. UDPMurAc(oyl-L-Ala-D-gamma-Glu-L-Lys-D-Ala-D-Ala):undecaprenyl-phosphate phospho-N-acetylmuramoyl-pentapeptide-transferase, EC 2.7.8.13
   Undecaprenylphosphate + UDPMurAc(oyl-L-Ala-D-gamma-Glu-L-Lys-D-Ala-D-Ala) <-> UMP + MurAc(oyl-L-Ala-D-gamma-Glu-L-Lys-D-Ala-D-Ala)-diphospho- undecaprenol  (cytosol)
   Genes: CONE_RS02860
   KEGG R05629

3. UDP-N-acetylmuramoyl-L-alanyl-gamma-D-glutamyl-meso-2,6-diaminopimeloyl-D-alanyl-D-alanine:undecaprenyl-phosphate phospho-N-acetylmuramoyl-pentapeptide-transferase, EC 2.7.8.13
   Undecaprenylphosphate + UDP-N-acetylmuramoyl-L-alanyl-D-glutamyl-6-carboxy-L-lysyl-D-alanyl- D-alanine <-> UMP + Undecaprenyl-diphospho-N-acetylmuramoyl-L-alanyl-D-glutamyl-meso-2-6-diaminopimeloyl-D-alanyl-D-alanine  (cytosol)
   Genes: CONE_RS02860
   KEGG R05630

4. UDP-N-acetyl-D-glucosamine:undecaprenyl-diphospho-N-acetylmuramoyl-L-alanyl-gamma-D-glutamyl-meso-2,6-diaminopimeloyl-D-alanyl-D-alanine 4-beta-N-acetylglucosaminlytransferase, EC 2.4.1.227
   UDP-N-acetylglucosamine + Undecaprenyl-diphospho-N-acetylmuramoyl-L-alanyl-D-glutamyl-meso-2-6-diaminopimeloyl-D-alanyl-D-alanine <-> UDP + Undecaprenyl-diphospho-N-acetylmuramoyl--N-acetylglucosamine-L-ala-D-glu-meso-2-6-diaminopimeloyl-D-ala-D-ala  (cytosol)
   Genes: CONE_RS02850
   KEGG R05032

5. UDP-N-acetyl-D-glucosamine:N-acetyl-alpha-D-muramyl(oyl-L-Ala-gamma-D-Glu-L-Lys-D-Ala-D-Ala)-diphosphoundecaprenol 4-beta-N-acetylglucosaminlytransferase, EC 2.4.1.227
   UDP-N-acetylglucosamine + MurAc(oyl-L-Ala-D-gamma-Glu-L-Lys-D-Ala-D-Ala)-diphospho- undecaprenol <-> UDP + Undecaprenyl-diphospho-N-acetylmuramoyl-(N-acetylglucosamine)-L-alanyl-gamma-D-glutamyl-L-lysyl-D-alanyl-D-alanine  (cytosol)
   Genes: CONE_RS02850
   KEGG R05662

Subsystem: Peptidoglycan biosynthesis